EMBL GEMs Sphingomonas haloaromaticamans P3: Glycolysis / Gluconeogenesis
Organism: Sphingomonas haloaromaticamans P3
16 reactions and 23 genes.
The model file names no subsystems; reactions are grouped by the subsystem or pathway that their identifiers have in BiGG, VMH, KEGG or MetaCyc, so a group may be only a fragment of its pathway.

1. Alcohol dehydrogenase (ethanol, NADP), EC 1.1.1.1, 1.1.1.184, 1.1.1.2
   Ethanol + NADP+ <=> Acetaldehyde + H+ + NADPH  (cytosol)
   Genes: WP_070933955.1 or WP_070934129.1 or WP_070934778.1 or WP_070936125.1

2. Enolase, EC 4.2.1.11
   D-Glycerate 2-phosphate <=> H2O + Phosphoenolpyruvate  (cytosol)
   Genes: WP_070932463.1

3. Pyruvate kinase, EC 2.7.1.40
   ADP + H+ + Phosphoenolpyruvate => ATP + Pyruvate  (cytosol)
   Genes: WP_015459099.1 or WP_070935812.1

4. Pyruvate-ferredoxin oxidoreductase, EC 1.2.7.1, 1.2.7.11
   CoA + Pyruvate + 2 Oxidized ferredoxin => Acetyl-CoA + CO2 + H+ + 2 Reduced ferredoxin  (cytosol)
   Genes: WP_084653541.1

5. Phosphoenolpyruvate synthase, EC 2.7.9.2
   ATP + H2O + Pyruvate => AMP + 2 H+ + Phosphoenolpyruvate + Phosphate  (cytosol)
   Genes: WP_070934730.1

6. Glucose 6 phosphate isomerase, EC 5.3.1.9
   Beta D glucose 6 phosphate <=> D-Fructose 6-phosphate  (cytosol)
   Genes: WP_084653143.1

7. Phosphofructokinase, EC 2.7.1.11
   ATP + D-Fructose 6-phosphate => ADP + D-Fructose 1,6-bisphosphate + H+  (cytosol)
   Genes: WP_070932478.1

8. Fructose-bisphosphate aldolase, EC 4.1.2.13
   D-Fructose 1,6-bisphosphate <=> Dihydroxyacetone phosphate + Glyceraldehyde 3-phosphate  (cytosol)
   Genes: WP_015460250.1

9. Triose-phosphate isomerase, EC 5.3.1.1
   Dihydroxyacetone phosphate <=> Glyceraldehyde 3-phosphate  (cytosol)
   Genes: WP_070933645.1 or WP_070935880.1

10. Glyceraldehyde-3-phosphate dehydrogenase, EC 1.2.1.59
   Glyceraldehyde 3-phosphate + NAD+ + Phosphate <=> 3-Phospho-D-glyceroyl phosphate + H+ + NADH  (cytosol)
   Genes: WP_015460246.1

11. Phosphoglycerate kinase, EC 2.7.2.3
   3-Phospho-D-glycerate + ATP <=> 3-Phospho-D-glyceroyl phosphate + ADP  (cytosol)
   Genes: WP_070933645.1

12. Fructose-bisphosphatase, EC 3.1.3.11
   D-Fructose 1,6-bisphosphate + H2O => D-Fructose 6-phosphate + Phosphate  (cytosol)
   Genes: WP_015458650.1 or WP_070932045.1

13. Glucose-6-phosphate isomerase, EC 5.3.1.9
   D-Glucose 6-phosphate <=> D-Fructose 6-phosphate  (cytosol)
   Genes: WP_084653143.1

14. Hexokinase (D-glucose:ATP), EC 2.7.1.2
   ATP + D-Glucose => ADP + D-Glucose 6-phosphate + H+  (cytosol)
   Genes: WP_070931877.1 or WP_070933538.1

15. PEPCK re, EC 4.1.1.32
   GTP + Oxaloacetate => CO2 + GDP + Phosphoenolpyruvate  (cytosol)
   Genes: WP_015457329.1

16. Phosphoglycerate mutase, EC 5.4.2.12
   D-Glycerate 2-phosphate <=> 3-Phospho-D-glycerate  (cytosol)
   Genes: WP_015460131.1 or WP_070931575.1 or WP_070935033.1